Streptomycin biosynthesis - Candidatus Electronema aureum
KEGG pathway eaq00521
Organism: Candidatus Electronema aureum (Prokaryotes > Bacteria > Thermodesulfobacteriota > Electronema)
The steps and any description are KEGG's general ones. This genome's genes are matched to them by orthology.
Only part of this genome's gene assignments is listed here.
Class: Metabolism > Biosynthesis of other secondary metabolites

dTDP-L-Rha biosynthesis, Glc-1P => dTDP-L-Rha (module M00793, complete in this genome)
1) D-Glucose 1-phosphate => dTDP-glucose. dTTP + D-Glucose 1-phosphate <=> Diphosphate + dTDP-glucose (R02328, EC 2.7.7.24). Catalysed by glucose-1-phosphate thymidylyltransferase: rfbA (LDFHOB_08405).
2) dTDP-glucose => dTDP-4-oxo-6-deoxy-D-glucose. dTDP-glucose <=> dTDP-4-oxo-6-deoxy-D-glucose + H2O (R06513, EC 4.2.1.46). Catalysed by dTDP-glucose 4,6-dehydratase: rfbB (LDFHOB_10615).
3) dTDP-4-oxo-6-deoxy-D-glucose <=> dTDP-4-dehydro-beta-L-rhamnose (R06514, EC 5.1.3.13). Catalysed by dTDP-4-dehydrorhamnose 3,5-epimerase: rfbC (LDFHOB_10610).
4) dTDP-4-dehydro-beta-L-rhamnose => dTDP-L-rhamnose. dTDP-L-rhamnose + NADP+ <=> dTDP-4-dehydro-beta-L-rhamnose + NADPH + H+ (R02777, EC 1.1.1.133). Catalysed by dTDP-4-dehydrorhamnose reductase: rfbD (LDFHOB_08410).

Modules complete in this genome
- dTDP-L-Rha biosynthesis, Glc-1P => dTDP-L-Rha (M00793)
